Organism: Obesumbacterium proteus DSM 2777, genome GCF_001586165.1 (Gammaproteobacteria); 9 of 18 orthologous groups of one pathway present.

- GpsA, Glycerol-3-phosphate dehydrogenase (COG0240; EC 1.1.1.94): DSM2777_RS03275 (WP_061553167.1, 339 aa)
  (1) sn-glycerol 3-phosphate + NAD(+) = dihydroxyacetone phosphate + NADH + H(+). (2) sn-glycerol 3-phosphate + NADP(+) = dihydroxyacetone phosphate + NADPH + H(+)
- DAK1, Dihydroxyacetone kinase (COG2376; EC 2.7.1.29;EC 2.7.1.121): DSM2777_RS23370 (WP_061555267.1, 356 aa), DSM2777_RS23375 (WP_046458223.1, 209 aa)
  dihydroxyacetone + ATP = dihydroxyacetone phosphate + ADP + H(+); dihydroxyacetone + phosphoenolpyruvate = dihydroxyacetone phosphate + pyruvate
- GldA, Glycerol dehydrogenase (COG0371; EC 1.1.1.6): DSM2777_RS14655 (WP_237087783.1, 341 aa), DSM2777_RS23365 (WP_061555266.1, 366 aa)
  glycerol + NAD(+) = dihydroxyacetone + NADH + H(+)
- Idi, Isopentenyldiphosphate isomerase (COG1443; EC 5.3.3.2): DSM2777_RS04135 (WP_174521845.1, 171 aa), DSM2777_RS18175 (WP_061554771.1, 205 aa)
  isopentenyl diphosphate = dimethylallyl diphosphate
- Dxr, 1-deoxy-D-xylulose 5-phosphate reductoisomerase (COG0743; EC 1.1.1.267): DSM2777_RS07795 (WP_061553606.1, 399 aa)
  2-C-methyl-D-erythritol 4-phosphate + NADP(+) = 1-deoxy-D-xylulose 5-phosphate + NADPH + H(+)
- IspA, Geranylgeranyl pyrophosphate synthase (COG0142; EC 2.5.1.10): DSM2777_RS19705 (WP_061554944.1, 301 aa), DSM2777_RS22940 (WP_061555232.1, 323 aa)
  isopentenyl diphosphate + (2E)-geranyl diphosphate = (2E,6E)-farnesyl diphosphate + diphosphate
- IspD, 2-C-methyl-D-erythritol 4-phosphate cytidylyltransferase (COG1211; EC 2.7.7.60): DSM2777_RS21505 (WP_061555114.1, 236 aa)
  2-C-methyl-D-erythritol 4-phosphate + CTP + H(+) = 4-CDP-2-C-methyl-D-erythritol + diphosphate
- IspE, 4-diphosphocytidyl-2-C-methyl-D-erythritol 2-phosphate synthase (COG1947; EC 2.7.1.148): DSM2777_RS09595 (WP_061553828.1, 290 aa)
  4-CDP-2-C-methyl-D-erythritol + ATP = 4-CDP-2-C-methyl-D-erythritol 2-phosphate + ADP + H(+)
- IspH, 4-Hydroxy-3-methylbut-2-enyl diphosphate reductase IspH (COG0761; EC 1.17.7.4): DSM2777_RS06950 (WP_061553521.1, 317 aa)
  (1) isopentenyl diphosphate + 2 oxidized [2Fe-2S]-[ferredoxin] + H2O = (2E)-4-hydroxy-3-methylbut-2-enyl diphosphate + 2 reduced [2Fe-2S]-[ferredoxin] + 2 H(+). (2) dimethylallyl diphosphate + 2 oxidized [2Fe-2S]-[ferredoxin] + H2O = (2E)-4-hydroxy-3-methylbut-2-enyl diphosphate + 2 reduced [2Fe-2S]-[ferredoxin] + 2 H(+)
Not found in this genome: GlpA (COG0578), PksG (COG3425), HMG1 (COG1257), ERG12 (COG1577), ERG8 (COG3890), MVD1 (COG3407), LldD (COG1304), IspF (COG0245), IspG (COG0821)

Pathway or system: Isoprenoid biosynthesis.
